Organism: Erpetoichthys calabaricus. Proteins placed by automatic annotation (unreviewed entries).

Member: leukotriene-A4 hydrolase (EC 3.3.2.6). Genes: LTA4H (A0A8C4S1U4)
  leukotriene A4 + H2O = leukotriene B4 [RHEA:22324]

Pathway: leukotriene B4 biosynthesis (lipid metabolism) in Erpetoichthys calabaricus.
